Lipid metabolism > glycerolipid biosynthesis > phosphatidylcholine
Salvia bowleyana, MapMan bin assignment (PLAZA 5.0)

Identifier: 5.2.5
Parent bin: Lipid metabolism > glycerolipid biosynthesis
Child terms with annotated genes: Lipid metabolism > glycerolipid biosynthesis > phosphatidylcholine > phosphotidyl-base N-methyltransferase (2); Lipid metabolism > glycerolipid biosynthesis > phosphatidylcholine > CTP:phosphorylcholine cytidylyltransferase (3); Lipid metabolism > glycerolipid biosynthesis > phosphatidylcholine > aminoalcohol phosphotransferase (2); Lipid metabolism > glycerolipid biosynthesis > phosphatidylcholine > choline homeostasis (5); Lipid metabolism > glycerolipid biosynthesis > phosphatidylcholine > acyl-CoA:lysophosphatidylcholine acyltransferase (2); Lipid metabolism > glycerolipid biosynthesis > phosphatidylcholine > phosphatidylcholine:diacylglycerol cholinephosphotransferase (PDCT) (1)

Lipid metabolism > glycerolipid biosynthesis > phosphatidylcholine > phosphotidyl-base N-methyltransferase (2):
SalBow6G4962, SalBow8G2481

Lipid metabolism > glycerolipid biosynthesis > phosphatidylcholine > CTP:phosphorylcholine cytidylyltransferase (3):
SalBow1G4155, SalBow3G0330, SalBow7G2013

Lipid metabolism > glycerolipid biosynthesis > phosphatidylcholine > aminoalcohol phosphotransferase (2):
SalBow8G2854, SalBow8G2955

Lipid metabolism > glycerolipid biosynthesis > phosphatidylcholine > choline homeostasis (5):
- SalBow6G1568
- SalBow6G4722
- SalBow7G1807
- SalBow8G2234
- SalBow8G3703

Lipid metabolism > glycerolipid biosynthesis > phosphatidylcholine > acyl-CoA:lysophosphatidylcholine acyltransferase (2):
- SalBow1G4609
- SalBow6G6756

Lipid metabolism > glycerolipid biosynthesis > phosphatidylcholine > phosphatidylcholine:diacylglycerol cholinephosphotransferase (PDCT) (1):
- SalBow2G2770
